Pathway: Quorum sensing - Methylobacterium aquaticum
KEGG pathway maqu02024
Organism: Methylobacterium aquaticum (Prokaryotes > Bacteria > Alphaproteobacteria > Methylobacterium)
Genes are placed on KEGG's reference pathway by orthology. The organism may not use every step.
Class: Cellular Processes > Cellular community - prokaryotes

Quorum sensing (QS) is a regulatory system that allows bacteria to share information about cell density and adjust gene expression accordingly. All QS bacteria produce and release chemical signal molecules called autoinducers (AIs) that increase in concentration as a function of cell density. The most commonly studied AIs belong to one of the following three categories: acylated homoserine lactones, also referred to as AI-1, used by Gram-negative bacteria; peptide signals, used by Gram-positive bacteria; and AI-2, used by both Gram-negative and Gram-positive bacteria. QS can be divided into at least 4 steps: production of AIs by the bacterial cell; release of AIs, either actively or passively, into the surrounding environment; recognition of AIs by specific receptors; and leading to changes in gene regulation once they exceed a threshold concentration. The processes controlled by QS include virulence, competence, conjugation, antibiotic production, motility, sporulation, and biofilm formation.

## Interactions and regulation (reference wiring, genes placed by orthology)
* Key: -> activation, -| inhibition, => induced expression, =| repressed expression, --- binding, -+- dissociation, ..> indirect effect, -/- lost interaction, ... state change.
* baeS -> ompR (phosphorylation)
* lasI is linked to csgD/Maq22A_2p40140 [bjaR1] via N-(4-Coumaroyl)-L-homoserine lactone
* csgD/Maq22A_2p40140 [bjaR1] => lasI
* crp => fur

## Genes
* hfq (Maq22A_c17480): RNA-binding protein Hfq [K03666]
* trpE (Maq22A_c02325): anthranilate synthase component I [K01657; EC 4.1.3.27]
* pabA (Maq22A_c20115): anthranilate synthase [K01658; EC 4.1.3.27]
* Maq22A_c11940: rhamnosyltransferase [K12990; EC 2.4.1.-]
* aroG (Maq22A_c03810): phospho-2-dehydro-3-deoxyheptonate aldolase [K01626; EC 2.5.1.54]
* Maq22A_c01410: phenazine biosynthesis protein PhzF [K06998; EC 5.3.3.17]
* baeS (Maq22A_1p36845): histidine kinase [K07645; EC 2.7.13.3]
* ompR (Maq22A_1p36850): transcriptional regulator [K07666]
* ompR (Maq22A_c17280): Fis family transcriptional regulator [K07667]
* lasI (Maq22A_1p31045): autoinducer synthesis protein [K18096; EC 2.3.1.228, 2.3.1.229, 2.3.1.-]
* lasI (Maq22A_c03535): N-acyl-L-homoserine lactone synthetase [K18096; EC 2.3.1.228, 2.3.1.229, 2.3.1.-]
* csgD (Maq22A_1p38280): DNA-binding HTH domain-containing proteins [K18098]
* Maq22A_2p40140: autoinducer-binding protein [K18098]
* csgD (Maq22A_c03540): LuxR family transcriptional regulator [K18098]
* potD (Maq22A_1p34080): ABC transporter substrate-binding protein [K02055]
* potD (Maq22A_1p37950): ABC transporter substrate-binding protein [K02055]
* potD (Maq22A_2p41595): ABC transporter substrate-binding protein [K02055]
* potD (Maq22A_2p41650): spermidine/putrescine-binding periplasmic protein [K02055]
* potD (Maq22A_c00235): ABC transporter substrate-binding protein [K02055]
* potD (Maq22A_c07605): polyamine ABC transporter substrate-binding protein [K02055]
* Maq22A_c20245: ABC transporter substrate-binding protein [K02055]
* potC (Maq22A_1p34090): ABC transporter permease [K02053]
* potC (Maq22A_1p37940): ABC transporter permease [K02053]
* potC (Maq22A_2p41605): ABC transporter permease [K02053]
* potC (Maq22A_2p41665): ABC transporter permease [K02053]
* potC (Maq22A_c00245): ABC transporter permease [K02053]
* potC (Maq22A_c07590): polyamine ABC transporter permease [K02053]
* potC (Maq22A_c20260): ABC transporter permease [K02053]
* potB (Maq22A_1p34085): ABC transporter permease [K02054]
* potB (Maq22A_1p37955): ABC transporter permease [K02054]
* potB (Maq22A_2p41600): ABC transporter permease [K02054]
* Maq22A_2p41660: ABC transporter permease [K02054]
* potB (Maq22A_c00240): ABC transporter permease [K02054]
* potB (Maq22A_c07595): polyamine ABC transporter permease [K02054]
* ugpA (Maq22A_c20255): ABC transporter permease [K02054]
* malK (Maq22A_1p34075): spermidine/putrescine ABC transporter ATPase [K02052]
* potA (Maq22A_1p37945): spermidine/putrescine ABC transporter ATPase [K02052]
* Maq22A_2p41580: ABC transporter ATP-binding protein [K02052]
* potA (Maq22A_2p41655): spermidine/putrescine ABC transporter ATP-binding protein [K02052]
* potA (Maq22A_c00230): spermidine/putrescine ABC transporter ATPase [K02052]
* potA (Maq22A_c07600): spermidine/putrescine ABC transporter ATP-binding protein [K02052]
* malK (Maq22A_c20250): spermidine/putrescine ABC transporter ATP-binding protein [K02052]
* livK (Maq22A_1p31545): ABC transporter permease [K01999]
* livK (Maq22A_1p32410): amino acid ABC transporter substrate-binding protein [K01999]
* livK (Maq22A_1p33530): twin-arginine translocation pathway signal protein [K01999]
* livK (Maq22A_1p34165): ABC transporter [K01999]
* livK (Maq22A_1p36220): branched-chain amino acid ABC transporter substrate-binding protein [K01999]
* livK (Maq22A_1p37475): ABC transporter permease [K01999]
* livK (Maq22A_2p40195): transcriptional regulator [K01999]
* livK (Maq22A_2p40370): ABC transporter [K01999]
* Maq22A_2p40465: ABC transporter permease [K01999]
* livK (Maq22A_2p40495): ABC-type branched-chain amino acid transport systems, periplasmic component [K01999]
* Maq22A_2p40720: ABC transporter permease [K01999]
* livK (Maq22A_2p41260): ABC-type branched-chain amino acid transport systems, periplasmic component [K01999]
* Maq22A_2p41515: ABC transporter substrate-binding protein [K01999]
* Maq22A_2p41850: ABC transporter substrate-binding protein [K01999]
* Maq22A_2p41985: ABC transporter permease [K01999]
* Maq22A_2p42010: ABC transporter permease [K01999]
* livK (Maq22A_c00765): ABC transporter permease [K01999]
* livK (Maq22A_c00785): ABC transporter permease [K01999]
* livK (Maq22A_c01540): branched-chain amino acid ABC transporter substrate-binding protein [K01999]
* livK (Maq22A_c03145): branched-chain amino acid ABC transporter substrate-binding protein [K01999]
* livK (Maq22A_c03655): ABC transporter substrate-binding protein [K01999]
* livK (Maq22A_c03720): ABC transporter substrate-binding protein [K01999]
* livK (Maq22A_c06315): ABC transporter permease [K01999]
* livK (Maq22A_c07010): ABC transporter permease [K01999]
* livK (Maq22A_c07400): ABC transporter substrate-binding protein [K01999]
* livK (Maq22A_c07955): ABC transporter permease [K01999]
* livK (Maq22A_c09660): amino acid ABC transporter substrate-binding protein [K01999]
* livK (Maq22A_c13095): branched-chain amino acid ABC transporter substrate-binding protein [K01999]
* livK (Maq22A_c14465): branched-chain amino acid ABC transporter substrate-binding protein [K01999]
* livK (Maq22A_c15060): ABC transporter substrate-binding protein [K01999]
* livK (Maq22A_c16535): ABC transporter substrate-binding protein [K01999]
* livK (Maq22A_c16585): branched-chain amino acid ABC transporter substrate-binding protein [K01999]
* livK (Maq22A_c17955): ABC transporter permease [K01999]
* livK (Maq22A_c19915): ABC transporter substrate-binding protein [K01999]
* Maq22A_c20545: ABC-type branched-chain amino acid transportsystems periplasmic component-like protein [K01999]
* Maq22A_c21380: ABC transporter permease [K01999]
* livK (Maq22A_c21640): ABC transporter permease [K01999]
* livK (Maq22A_c22580): ABC transporter permease [K01999]
* livK (Maq22A_c22705): amino acid ABC transporter substrate-binding protein [K01999]
* livK (Maq22A_c23850): ABC transporter permease [K01999]
* livK (Maq22A_c27595): ABC transporter permease [K01999]
* livH (Maq22A_1p32415): amino acid ABC transporter permease [K01997]
* livH (Maq22A_1p33525): ABC transporter permease [K01997]
* livH (Maq22A_1p36225): ABC transporter permease [K01997]
* livH (Maq22A_2p40355): branched-chain amino acid ABC-type transport system, permease components [K01997]
* livH (Maq22A_2p40490): branched-chain amino acid ABC-type transport system, permease components [K01997]
* livH (Maq22A_2p41275): branched-chain amino acid ABC transporterpermease [K01997]
* livH (Maq22A_2p41520): branched-chain amino acid ABC-type transport system, permease components [K01997]
* Maq22A_2p41845: ABC transporter permease [K01997]
* livH (Maq22A_c01530): ABC transporter permease [K01997]
* livH (Maq22A_c03150): ABC transporter permease [K01997]
* livH (Maq22A_c03650): ABC transporter permease [K01997]
* livH (Maq22A_c03715): branched-chain amino acid ABC transporter/permease [K01997]
* livH (Maq22A_c07405): ABC transporter permease [K01997]
* livH (Maq22A_c07960): ABC transporter permease [K01997]
* livH (Maq22A_c09630): branched-chain amino acid transporter permeasesubunit LivH [K01997]
* livH (Maq22A_c15055): ABC transporter permease [K01997]
* livH (Maq22A_c16530): ABC transporter permease [K01997]
* livH (Maq22A_c16580): ABC transporter permease [K01997]
* livH (Maq22A_c19920): ABC transporter permease [K01997]
* livH (Maq22A_c21370): ABC transporter permease [K01997]
* livH (Maq22A_c22700): ABC transporter permease [K01997]
* livM (Maq22A_1p32420): amino acid ABC transporter permease [K01998]
* livM (Maq22A_1p36230): ABC-type branched-chain amino acid transport system, permease component [K01995]
* livM (Maq22A_2p40345): ABC transporter related [K01998]
* livM (Maq22A_2p40480): ABC transporter related [K01998]
* livM (Maq22A_2p41285): ABC-type branched-chain amino acid transport system, permease component [K01998]
* livM (Maq22A_2p41525): ABC transporter permease [K01998]
* livG (Maq22A_2p41840): ABC-type branched-chain amino acid transport systems, ATPase component [K01995]
* livM (Maq22A_c01535): ABC transporter permease [K01998]
* livM (Maq22A_c03155): ABC transporter permease [K01998]
* livM (Maq22A_c03645): ABC transporter permease [K01998]
* livM (Maq22A_c03710): ABC transporter permease [K01998]
* livM (Maq22A_c07410): amino acid ABC transporter [K01998]
* livM (Maq22A_c07965): ABC transporter permease [K01998]
* livM (Maq22A_c09635): ABC transporter permease [K01998]
* livM (Maq22A_c15050): ABC transporter permease [K01998]
* livG (Maq22A_c16525): ABC transporter [K01995]
* livM (Maq22A_c16575): branched-chain amino acid ABC transporter/permease [K01998]
* livG (Maq22A_c19925): ABC transporter [K01995]
* livM (Maq22A_c21375): ABC transporter permease [K01998]
* livG (Maq22A_c22695): ABC transporter [K01995]
* livG (Maq22A_1p32425): ABC transporter [K01995]
* livG (Maq22A_1p33520): ABC transporter [K01995]
* Maq22A_2p40365: ABC-type branched-chain amino acid transport systems, ATPase component [K01995]
* livG (Maq22A_2p40475): ABC transporter [K01995]
* Maq22A_2p41265: branched-chain amino acid ABC transporte rATP-binding protein [K01995]
* livG (Maq22A_2p41530): ABC transporter [K01995]
* livG (Maq22A_c01520): ABC transporter [K01995]
* livG (Maq22A_c03160): ABC transporter [K01995]
* livG (Maq22A_c03705): branched-chain amino acid ABC transporter ATP-binding protein [K01995]
* livG (Maq22A_c07415): leucine/isoleucine/valine transporter ATP-binding subunit [K01995]
* livG (Maq22A_c07945): amino acid ABC transporter ATP-binding protein [K01995]
* livG (Maq22A_c15045): branched-chain amino acid ABC transporter substrate-binding protein [K01995]
* livG (Maq22A_c16570): ABC transporter ATP-binding protein [K01995]
* livG (Maq22A_c21365): ABC transporter [K01995]
* livF (Maq22A_1p32430): ABC transporter ATP-binding protein [K01996]
* livF (Maq22A_1p33515): ABC transporter [K01996]
* livF (Maq22A_1p36235): ABC transporter related [K01996]
* livF (Maq22A_2p40360): ABC-type branched-chain amino acid transport systems, ATPase component [K01996]
* livF (Maq22A_2p40470): leucine/isoleucine/valine transporter ATP-binding subunit [K01996]
* livF (Maq22A_2p41270): ABC transporter ATP-binding protein [K01996]
* livF (Maq22A_2p41535): ABC transporter [K01996]
* livF (Maq22A_2p41835): ABC transporter [K01996]
* livF (Maq22A_c01545): branched-chain amino acid ABC transporter ATP-binding protein [K01996]
* livF (Maq22A_c03165): mannosyltransferase [K01996]
* livF (Maq22A_c03700): leucine/isoleucine/valine transporter ATP-binding subunit [K01996]
* livF (Maq22A_c07420): ABC transporter ATP-binding protein [K01996]
* livF (Maq22A_c07950): histidinol dehydrogenase [K01996]
* livF (Maq22A_c09645): ABC transporter ATP-binding protein [K01996]
* livF (Maq22A_c15040): ABC transporter ATP-binding protein [K01996]
* livF (Maq22A_c16520): ABC transporter ATP-binding protein [K01996]
* livF (Maq22A_c16565): ABC transporter ATP-binding protein [K01996]
* livF (Maq22A_c21385): branched-chain amino acid ABC transporter ATP-binding protein [K01996]
* livF (Maq22A_c22690): ABC transporter ATP-binding protein [K01996]
* faa1 (Maq22A_c01525): AMP-dependent synthetase [K01897; EC 6.2.1.3]
* caiC (Maq22A_c24630): long-chain fatty acid--CoA ligase [K01897; EC 6.2.1.3]
* Maq22A_1p31970: phosphohydrolase [K13815]
* Maq22A_c15435: response regulator containing a CheY-like receiver domain and an HD-GYP domain [K13815]
* crp (Maq22A_c18545): cyclic nucleotide-binding protein [K10914]
* fur (Maq22A_c09525): molybdate ABC transporter substrate-binding protein [K09823]
* ribA (Maq22A_c00175): GTP cyclohydrolase [K01497; EC 3.5.4.25]
* ribD (Maq22A_c24925): 5-amino-6-(5-phosphoribosylamino) uracilreductase [K11752; EC 3.5.4.26, 1.1.1.193]
* Maq22A_c17050: hypothetical protein [K09936]
* Maq22A_c23385: hypothetical protein [K09936]
* Maq22A_c25735: hypothetical protein [K09936]
* tolC (Maq22A_c18730): RND transporter [K18139]
* oppA (Maq22A_c18625): ABC transporter substrate-binding protein [K15580]
* dppB (Maq22A_c18630): ABC transporter [K15581]
* dppC (Maq22A_c18635): peptide ABC transporter permease [K15582]
* Maq22A_c18640: microcin ABC transporter ATP-binding protein [K10823]
* ddpA (Maq22A_1p30105): ABC transporter substrate-binding protein [K02035]
* ddpA (Maq22A_1p30525): ABC transporter substrate-binding protein [K02035]
* ddpA (Maq22A_1p33155): ABC transporter substrate-binding protein [K02035]
* ddpA (Maq22A_2p40030): ABC-type dipeptide transport system, periplasmic component [K02035]
* ddpA (Maq22A_c04220): 4-phytase [K02035]
* ddpA (Maq22A_c06060): ABC transporter substrate-binding protein [K02035]
* ddpA (Maq22A_c08010): peptide ABC transporter substrate-binding protein [K02035]
* ddpA (Maq22A_c08130): peptide ABC transporter substrate-binding protein [K02035]
* ddpA (Maq22A_c10910): ABC transporter substrate-binding protein [K02035]
* ddpA (Maq22A_c12670): ABC transporter substrate-binding protein [K02035]
* ddpA (Maq22A_c14085): ABC transporter substrate-binding protein [K02035]
* ddpA (Maq22A_c21790): peptide ABC transporter [K02035]
* ddpA (Maq22A_c24045): ABC transporter substrate-binding protein [K02035]
* ddpA (Maq22A_c24315): peptide ABC transporter substrate-binding protein [K02035]
* dppB (Maq22A_1p30100): peptide ABC transporter permease [K02033]
* dppB (Maq22A_1p30530): peptide ABC transporter [K02033]
* dppB (Maq22A_1p33150): peptide ABC transporter [K02033]
* Maq22A_2p40035: ABC-type dipeptide/oligopeptide/nickel transport systems, permease components [K02033]
* dppB (Maq22A_c06065): peptide ABC transporter permease [K02033]
* dppB (Maq22A_c08015): ABC transporter substrate-binding protein [K02033]
* dppB (Maq22A_c08135): ABC transporter permease [K02033]
* dppB (Maq22A_c10915): ABC transporter permease [K02033]
* dppB (Maq22A_c12665): ABC transporter permease [K02033]
* dppB (Maq22A_c21785): peptide ABC transporter [K02033]
* dppB (Maq22A_c23910): ABC transporter permease [K02033]
* dppB (Maq22A_c24040): ABC transporter permease [K02033]
* dppB (Maq22A_c24310): ABC transporter permease [K02033]
* dppC (Maq22A_1p30095): peptide ABC transporter permease [K02034]
* dppC (Maq22A_1p30535): peptide ABC transporter permease [K02034]
* dppC (Maq22A_1p33145): peptide ABC transporter permease [K02034]
* dppC (Maq22A_2p40040): ABC-type dipeptide/oligopeptide/nickel transport systems, permease components [K02034]
* dppC (Maq22A_c06070): peptide ABC transporter permease [K02034]
* dppC (Maq22A_c08020): peptide ABC transporter permease [K02034]
* dppC (Maq22A_c08140): ABC transporter permease [K02034]
* dppC (Maq22A_c10920): ABC transporter permease [K02034]
* dppC (Maq22A_c12660): DNA-directed RNA polymerase subunit alpha [K02034]
* dppC (Maq22A_c21780): peptide ABC transporter permease [K02034]
* dppC (Maq22A_c23905): peptide ABC transporter permease [K02034]
* dppC (Maq22A_c24035): ABC transporter permease [K02034]
* dppC (Maq22A_c24305): ABC transporter permease [K02034]
* Maq22A_1p30090: ABC transporter ATP-binding protein [K02031]
* Maq22A_1p30540: peptide ABC transporter ATP-binding protein [K02031]
* Maq22A_1p33140: microcin ABC transporter ATP-binding protein [K02031]
* dppD (Maq22A_2p40045): ABC-type dipeptide/oligopeptide/nickel transport system, ATPase component [K02031]
* Maq22A_c06075: ABC transporter ATP-binding protein [K02031]
* Maq22A_c08025: glutathione ABC transporter ATP-binding protein [K02031]
* Maq22A_c08145: microcin ABC transporter ATP-binding protein [K02031]
* dppD (Maq22A_c10925): methionine ABC transporter ATP-binding protein [K02031]
* Maq22A_c12650: ATPase components of various ABC-type transport systems, contain duplicated ATPase [K02031]
* dppD (Maq22A_c21775): peptide ABC transporter ATP-binding protein [K02031]
* Maq22A_c23925: ABC transporter ATP-binding protein [K02031]
* dppD (Maq22A_c24025): peptide ABC transporter ATP-binding protein [K02031]
* Maq22A_c24300: microcin ABC transporter ATP-binding protein [K02031]
* appF (Maq22A_1p30545): peptide ABC transporter ATP-binding protein [K02032]
* appF (Maq22A_c10930): ABC transporter ATP-binding protein [K02032]
* appF (Maq22A_c21770): peptide ABC transporter ATP-binding protein [K02032]
* appF (Maq22A_c24030): peptide ABC transporter ATPase [K02032]
* yidC (Maq22A_c10085): insertase [K03217]
* secD (Maq22A_c09300): preprotein translocase subunit SecD [K12257]
* Maq22A_c22660: preprotein translocase subunit SecE [K03073]
* Maq22A_c13215: preprotein translocase subunit SecG [K03075]
* secY (Maq22A_c26935): preprotein translocase subunit SecY [K03076]
* yajC (Maq22A_c09305): preprotein translocase subunit YajC [K03210]
* secA (Maq22A_1p37480): preprotein translocase subunit SecA [K03070; EC 7.4.2.8]
* ftsY (Maq22A_c05325): cell division protein FtsY [K03110]
* secB (Maq22A_c00840): preprotein translocase subunit SecB [K03071]
* ffh (Maq22A_c15465): RNA-binding protein [K03106; EC 3.6.5.4]
